LPS lipid A biosynthesis in Sphingomonas edaphi

Class: Bacterial outer membrane biogenesis. Proteins placed by automatic annotation (unreviewed entries).

Member: glucosamine-1-phosphate N-acetyltransferase (EC 2.3.1.157); UDP-N-acetylglucosamine diphosphorylase (EC 2.7.7.23). Genes: glmU (D3M59_09210, A0A418PZE1)
  alpha-D-glucosamine 1-phosphate + acetyl-CoA = N-acetyl-alpha-D-glucosamine 1-phosphate + CoA + H(+) [RHEA:13725]
  N-acetyl-alpha-D-glucosamine 1-phosphate + UTP + H(+) = UDP-N-acetyl-alpha-D-glucosamine + diphosphate [RHEA:13509]
